Cell cycle organisation > mitosis and meiosis > metaphase to anaphase transition > Anaphase-Promoting Complex/Cyclosome (APC/C)-dependent ubiquitination > APC/C E3 ubiquitin protein ligase complex > arc lamp subcomplex
Micromonas commoda, MapMan bin assignment (PLAZA 5.0)

Identifier: 13.3.3.1.1.2
Parent bin: Cell cycle organisation > mitosis and meiosis > metaphase to anaphase transition > Anaphase-Promoting Complex/Cyclosome (APC/C)-dependent ubiquitination > APC/C E3 ubiquitin protein ligase complex
Child terms with annotated genes: Cell cycle organisation > mitosis and meiosis > metaphase to anaphase transition > Anaphase-Promoting Complex/Cyclosome (APC/C)-dependent ubiquitination > APC/C E3 ubiquitin protein ligase complex > arc lamp subcomplex > component APC3 (1); Cell cycle organisation > mitosis and meiosis > metaphase to anaphase transition > Anaphase-Promoting Complex/Cyclosome (APC/C)-dependent ubiquitination > APC/C E3 ubiquitin protein ligase complex > arc lamp subcomplex > component APC6 (1); Cell cycle organisation > mitosis and meiosis > metaphase to anaphase transition > Anaphase-Promoting Complex/Cyclosome (APC/C)-dependent ubiquitination > APC/C E3 ubiquitin protein ligase complex > arc lamp subcomplex > component APC7 (1); Cell cycle organisation > mitosis and meiosis > metaphase to anaphase transition > Anaphase-Promoting Complex/Cyclosome (APC/C)-dependent ubiquitination > APC/C E3 ubiquitin protein ligase complex > arc lamp subcomplex > component APC8 (1)

Cell cycle organisation > mitosis and meiosis > metaphase to anaphase transition > Anaphase-Promoting Complex/Cyclosome (APC/C)-dependent ubiquitination > APC/C E3 ubiquitin protein ligase complex > arc lamp subcomplex > component APC3 (1):
- MCO09G600

Cell cycle organisation > mitosis and meiosis > metaphase to anaphase transition > Anaphase-Promoting Complex/Cyclosome (APC/C)-dependent ubiquitination > APC/C E3 ubiquitin protein ligase complex > arc lamp subcomplex > component APC6 (1):
- MCO01G684

Cell cycle organisation > mitosis and meiosis > metaphase to anaphase transition > Anaphase-Promoting Complex/Cyclosome (APC/C)-dependent ubiquitination > APC/C E3 ubiquitin protein ligase complex > arc lamp subcomplex > component APC7 (1):
MCO16G459

Cell cycle organisation > mitosis and meiosis > metaphase to anaphase transition > Anaphase-Promoting Complex/Cyclosome (APC/C)-dependent ubiquitination > APC/C E3 ubiquitin protein ligase complex > arc lamp subcomplex > component APC8 (1):
MCO11G723
